MapMan bin: Cytoskeleton organisation > actin and tubulin folding > Prefoldin co-chaperone complex > component PFD1
Species: Amborella trichopoda
Database: MapMan bin assignment (PLAZA 5.0)
Identifier: 20.3.2.1
Parent bin: Cytoskeleton organisation > actin and tubulin folding > Prefoldin co-chaperone complex

Genes assigned to this bin (1):
- ATR0580G035
